EMBL GEMs Williamwhitmania taraxaci A7P 90m: Cysteine Metabolism
Organism: Williamwhitmania taraxaci A7P 90m
12 reactions and 17 genes.
The model file names no subsystems; reactions are grouped by the subsystem or pathway that their identifiers have in BiGG, VMH, KEGG or MetaCyc, so a group may be only a fragment of its pathway.

1. Alanyl aminopeptidase (cys-gly), EC 3.4.13.18
   Cys-Gly + H2O -> L-Cysteine + Glycine  (cytosol)
   Genes: WP_092439064.1 or WP_092441083.1

2. Cysteine synthase  Thiosulfate, EC 2.5.1.47, 2.5.1.49, 4.2.99.8
   O-Acetyl-L-serine + Reduced thioredoxin + Thiosulfate <-> Acetate + L-Cysteine + H+ + Sulfite + Oxidized thioredoxin  (cytosol)
   Genes: WP_092438909.1

3. Cysteine Desulfhydrase, EC 4.4.1.8
   L-Cysteine + H2O -> Hydrogen sulfide + Ammonium + Pyruvate  (cytosol)
   Genes: WP_092438295.1

4. Cysteine synthase, EC 2.5.1.65
   O-Acetyl-L-serine + Hydrogen sulfide -> Acetate + L-Cysteine + H+  (cytosol)
   Genes: WP_092438909.1 or WP_092439912.1

5. Cysteine transaminase, EC 2.6.1.3
   2-Oxoglutarate + L-Cysteine <-> L-Glutamate + Mercaptopyruvate  (cytosol)
   Genes: WP_092434040.1

6. Cysteine synthase, EC 2.5.1.47, 2.5.1.65
   O-Acetyl-L-serine + Hydrogen sulfide -> Acetate + L-Cysteine  (cytosol)
   Genes: WP_092438909.1

7. Sulfate adenyltransferase, EC 2.7.7.4
   ATP + GTP + H2O + Sulfate -> Adenosine 5'-phosphosulfate + GDP + Phosphate + Diphosphate  (cytosol)
   Genes: WP_092434164.1 or (WP_092436219.1 and WP_092436221.1)

8. Adenylyl-sulfate kinase, EC 2.7.1.25
   Adenosine 5'-phosphosulfate + ATP -> ADP + H+ + 3'-Phosphoadenylyl sulfate  (cytosol)
   Genes: WP_092436246.1 or WP_092438917.1 or (WP_092436219.1 and WP_092436221.1)

9. Phosphoadenylyl-sulfate reductase (thioredoxin), EC 1.8.4.8
   3'-Phosphoadenylyl sulfate + Reduced thioredoxin -> 2 H+ + Adenosine 3',5'-bisphosphate + Sulfite + Oxidized thioredoxin  (cytosol)
   Genes: WP_092437891.1 or WP_092438243.1 or WP_092440024.1

10. 3',5'-bisphosphate nucleotidase, EC 3.1.3.7
   H2O + Adenosine 3',5'-bisphosphate -> AMP + Phosphate  (cytosol)
   Genes: WP_092434439.1 or WP_092438309.1

11. Serine O-acetyltransferase, EC 2.3.1.30
   Acetyl-CoA + L-Serine <-> O-Acetyl-L-serine + CoA  (cytosol)
   Genes: WP_092438907.1

12. O-acetyl-L-serine sulfhydrylase, EC 2.5.1.47
   O-Acetyl-L-serine + Thiosulfate -> Acetate + S-Sulfo-L-cysteine  (cytosol)
   Genes: WP_092438909.1